Reactions with no subsystem in unclassified Clostridiales 2 (metagenomic species pangenome msp_1435) (part 1 of 2)
Subsystem of Gut microbiome atlas model msp_1435, a genome-scale metabolic model of unclassified Clostridiales 2 (metagenomic species pangenome msp_1435). It holds 352 reactions.

- Phosphate + PPi → H2O + Triphosphate in the cytosol. Triphosphate phosphohydrolase (EC 3.6.1.25, 3.6.1.1), no gene assigned.
- AMP + H+ + Triphosphate ⇌ ADP + PPi in the cytosol. adenylate kinase (Inorganic triphosphate) (EC 2.7.4.3), no gene assigned.
- H2O + Adenosine 3-5-bisphosphate → Phosphate + AMP + H+ in the cytosol. Adenosine 3',5'-bisphosphate 3'(2')-phosphohydrolase (EC 3.1.3.7), no gene assigned.
- ATP + D-Fructose → ADP + D-fructose-6-phosphate in the cytosol. ATP:D-fructose 6-phosphotransferase (EC 2.7.1.1, 2.7.1.4), no gene assigned.
- PPi + D-fructose-6-phosphate → Phosphate + H+ + D-fructose-1,6-bisphosphate in the cytosol. Pyrophosphate:D-fructose-6-phosphate 1-phosphotransferase (EC 2.7.1.90), no gene assigned.
- CTP + D-fructose-6-phosphate → CDP + D-fructose-1,6-bisphosphate in the cytosol. CTP:D-fructose-6-phosphate 1-phosphotransferase (EC 2.7.1.11), no gene assigned.
- Phosphoenolpyruvate + CDP → Pyruvate + CTP in the cytosol. CTP:pyruvate O2-phosphotransferase (EC 2.7.1.40), no gene assigned.
- H2O + Cystathionine ⇌ NH3 + Pyruvate + Homocysteine in the cytosol. Cystathionine L-homocysteine-lyase (deaminating) (EC 4.4.1.8), no gene assigned.
- CoA + Pyruvate + Oxidizedferredoxin → CO2 + Acetyl-CoA + H+ + Reducedferredoxin in the cytosol. rxn05938 (EC 1.2.7.1), no gene assigned.
- Acetyl-CoA + Carboxybiotin-carboxyl-carrier protein → Malonyl-CoA + Holo-[carboxylase] in the cytosol. Acetyl-CoA:carbon-dioxide ligase (ADP-forming) (EC 6.4.1.2), no gene assigned.
- 54.613 H2O + 59.98 ATP + 0.001787 NAD + 4.5e-05 NADH + 0.000335 NADPH + 0.000112 NADP + 0.000168 CoA + 0.01128 NH3 + 0.000223 FAD + 0.000223 Pyridoxal phosphate + 0.000223 S-Adenosyl-L-methionine + 0.000279 Acetyl-CoA + 0.2557 L-Glutamate + 0.000223 Heme + 0.003008 Mn2+ + 0.5953 Glycine + 0.003008 Zn2+ + 0.4991 L-Alanine + 0.2091 GTP + 0.3334 L-Lysine + 0.2342 L-Aspartate + 0.000223 GSH + 0.00376 Sulfate + 0.2874 L-Arginine + 0.1298 CTP + 0.2557 L-Glutamine + 0.2097 L-Serine + 0.000223 TPP + 0.003008 Cu2+ + 0.1493 L-Methionine + 0.1401 UTP + 0.004512 Ca2+ + 0.05523 L-Tryptophan + 0.18 L-Phenylalanine + 0.134 L-Tyrosine + 3.1e-05 Malonyl-CoA + 9.8e-05 Succinyl-CoA + 0.08899 L-Cysteine + 0.000223 Tetrahydrofolate + 0.004512 Cl- + 0.4378 L-Leucine + 0.02481 dATP + 0.03327 Putrescine + 0.0921 L-Histidine + 0.000223 5-10-Methylenetetrahydrofolate + 0.2148 L-Proline + 0.2342 L-Asparagine + 0.003008 Co2+ + 0.4119 L-Valine + 0.2465 L-Threonine + 0.000223 10-Formyltetrahydrofolate + 0.000223 Chorismate + 0.000223 Riboflavin + 0.02561 dGTP + 0.007519 Mg + 0.006744 Spermidine + 0.2823 L-Isoleucine + 0.000223 5-Methyltetrahydrofolate + 0.02561 dCTP + 0.02481 TTP + 0.000223 Siroheme + 5.5e-05 Bactoprenyl diphosphate + 0.006767 Fe2+ + 0.006767 fe3 + 0.001345 two linked disacharide tripeptide murein units (uncrosslinked, middle of chain) + 0.000605 two disacharide linked murein units, tripeptide crosslinked tetrapeptide (A2pm->D-ala) (middle of chain) + 0.005381 two linked disacharide tetrapeptide murein units (uncrosslinked, middle of chain) + 0.005448 two disacharide linked murein units, tetrapeptide corsslinked tetrapeptide (A2pm->D-ala) (middle of chain) + 0.000673 three disacharide linked murein units (tetrapeptide crosslinked tetrapeptide (A2pm->D-ala) & tetrapeptide corsslinked tetrapeptide (A2pm->D-ala)) (middle of chain) → 59.81 ADP + 58.8062 Phosphate + 0.7498 PPi + 59.81 H+ + Biomass in the cytosol. Biomass_Bacteria, no gene assigned.
- ATP + H2CO3 + Holo-[carboxylase] ⇌ ADP + Phosphate + H+ + Carboxybiotin-carboxyl-carrier protein in the cytosol. biotin-carboxyl-carrier-protein:carbon-dioxide ligase (ADP-forming) (EC 6.3.4.14), no gene assigned.
- Acetyl-CoA + 2-Oxoglutarate → CoA + H+ + trans-homoaconitate in the cytosol. alpha-ketoglutarate:CoA ligase (EC 4.1.3.-), no gene assigned.
- Acetyl-CoA + Histone-L-lysine → CoA + Acetylhistone in the cytosol. Acetyl-CoA:histone acetyltransferase (EC 2.3.1.48), no gene assigned.
- CoA + 2-Oxobutyrate + Oxidizedferredoxin ⇌ CO2 + H+ + Propionyl-CoA + Reducedferredoxin in the cytosol. 2-oxobutanoate:ferredoxin 2-oxidoreductase (CoA-propionylating) (EC 1.2.7.1, 1.2.7.2), no gene assigned.
- CO2 + H+ + S-2-(Indol-3-yl)acetyl-CoA + Reducedferredoxin → CoA + Indolepyruvate + Oxidizedferredoxin in the cytosol. 3-(indol-3-yl)pyruvate:ferredoxin oxidoreductase (EC 1.2.7.8), no gene assigned.
- CoA + Pyruvate + FMN + H+ → CO2 + Acetyl-CoA + FMNH2 in the cytosol. PDH2 (EC 1.2.7.1), no gene assigned.
- 5-10-Methylenetetrahydrofolate + dUMP + FMNH2 ⇌ FMN + Tetrahydrofolate + dTMP in the cytosol. TMDSf (EC 2.1.1.45), no gene assigned.
- NAD + Tetrahydrofolate → NADH + 3 H+ + Folate in the cytosol. 5,6,7,8-Tetrahydrofolate:NAD+ oxidoreductase (EC 1.5.1.3), no gene assigned.
- NADP + Tetrahydrofolate → NADPH + 3 H+ + Folate in the cytosol. 5,6,7,8-Tetrahydrofolate:NADP+ oxidoreductase (EC 1.5.1.3), no gene assigned.
- Tetrahydrofolate + S-aminomethyldihydrolipoamide ⇌ NH3 + 5-10-Methylenetetrahydrofolate + Dihydrolipoamide in the cytosol. glycine-cleavage system (lipoamide) irreversible, mitochondrial (EC 2.1.2.10), no gene assigned.
- 5-10-Methylenetetrahydrofolate + FADH2 + tRNA UpsiC → FAD + Tetrahydrofolate + tRNA TpsiC in the cytosol. 5,10-Methylenetetrahydrofolate:tRNA-UpsiC (EC 2.1.1.74), no gene assigned.
- H2O + Pyruvate + Glyceraldehyde3-phosphate → Phosphate + CO2 + 1-Deoxy-D-xylulose in the cytosol. Hypothetical enzyme, no gene assigned.
- L-Tyrosine + L-Cysteine + 1-Deoxy-D-xylulose → H2O + CO2 + NH3 + Pyruvate + 2 H+ + 4-Methyl-5--2-hydroxyethyl-thiazole + 4-Hydroxy-benzylalcohol in the cytosol. thiazole synthesis from xylulose, no gene assigned.
- Pyruvate + dCTP ⇌ Phosphoenolpyruvate + dCDP in the cytosol. rxn90004 (EC 2.7.1.40), no gene assigned.
- UDP + Phosphoenolpyruvate → Pyruvate + UTP in the cytosol. UTP:pyruvate O2-phosphotransferase (EC 2.7.1.40), no gene assigned.
- Pyruvate + TTP ⇌ Phosphoenolpyruvate + dTDP in the cytosol. rxn90005 (EC 2.7.1.40), no gene assigned.
- Phosphoenolpyruvate + IDP → Pyruvate + ITP in the cytosol. ITP:pyruvate O2-phosphotransferase (EC 2.7.1.40), no gene assigned.
- ITP + D-fructose-6-phosphate → IDP + D-fructose-1,6-bisphosphate in the cytosol. ITP:D-fructose-6-phosphate 1-phosphotransferase (EC 2.7.1.11), no gene assigned.
- AMP + ITP ⇌ ADP + IDP in the cytosol. adentylate kinase (ITP) (EC 2.7.4.3), no gene assigned.
- ITP + Sedoheptulose7-phosphate → IDP + Sedoheptulose 1,7-bisphosphate in the cytosol. ITP:Sedoheptulose 7-phosphate 1-phosphotransferase (EC 2.7.1.11), no gene assigned.
- UTP + D-fructose-6-phosphate → UDP + D-fructose-1,6-bisphosphate in the cytosol. UTP:D-fructose-6-phosphate 1-phosphotransferase (EC 2.7.1.11), no gene assigned.
- UTP + Sedoheptulose7-phosphate → UDP + Sedoheptulose 1,7-bisphosphate in the cytosol. UTP:Sedoheptulose 7-phosphate 1-phosphotransferase (EC 2.7.1.11), no gene assigned.
- UTP + N-Acetyl-D-glucosamine1-phosphate ⇌ PPi + UDP-N-acetyl-D-galactosamine in the cytosol. UDP-N-acetylglucosamine diphosphorylase (EC 2.7.7.23), no gene assigned.
- H2O + UDP-N-acetyl-D-galactosamine → UMP + N-Acetyl-D-galactosamine 1-phosphate in the cytosol. UDP-N-acetyl-D-galactosamine pyrophosphohydrolase (periplasm) (EC 3.6.1.45), no gene assigned.
- Undecaprenylphosphate + UDP-N-acetylmuramoyl-L-alanyl-D-glutamyl-L-lysyl-D-alanyl-D-alanine ⇌ UMP + N-acetylmuramoyl-L-alanyl-D-glutamyl-L-lysyl-D-alanyl-D-alanine-diphosphoundecaprenol in the cytosol. UDPMurAc(oyl-L-Ala-D-gamma-Glu-L-Lys-D-Ala-D-Ala):undecaprenyl- (EC 2.7.8.13), no gene assigned.
- UDP-N-acetylglucosamine + N-acetylmuramoyl-L-alanyl-D-glutamyl-L-lysyl-D-alanyl-D-alanine-diphosphoundecaprenol ⇌ UDP + Undecaprenyl-diphospho-N-acetylmuramoyl-(N-acetylglucosamine)-L-alanyl-D-glutamyl-L-lysyl-D-alanyl-D-alanine in the cytosol. UDP-N-acetylglucosamine-N-acetylmuramyl-(pentapeptide)pyrophosphoryl-undecaprenol N-acetylglucosamine transferase (EC 2.4.1.227), no gene assigned.
- ATP + NH3 + Undecaprenyl-diphospho-N-acetylmuramoyl-(N-acetylglucosamine)-L-alanyl-D-glutamyl-L-lysyl-D-alanyl-D-alanine → ADP + Phosphate + H+ + Undecaprenyl-diphospho-N-acetylmuramoyl-(N-acetylglucosamine)-L-alanyl-D-glutaminyl-L-lysyl-D-alanyl-D-alanine in the cytosol. Undecaprenyl-diphospho-N-acetylmuramoyl-(N-acetylglucosamine)- (EC 6.3.1.2), no gene assigned.
- Undecaprenyl-diphospho-N-acetylmuramoyl-(N-acetylglucosamine)-L-alanyl-D-glutaminyl-L-lysyl-D-alanyl-D-alanine + 5 Glycyl-tRNA(Gly) → 5 H+ + Undecaprenyl-diphospho-N-acetylmuramoyl-(N-acetylglucosamine)-L- alanyl-D-glutaminyl-L-lysyl-(glycyl)5-D-alanyl-D-alanine + 5 tRNA(Gly) in the cytosol. L-Alanyl-tRNA:UDP-N-acetylmuramoyl-L-alanyl-D-glutamyl-L-lysyl-D- (EC 2.3.2.10), no gene assigned.
- 4 H+ + Undecaprenyl-diphospho-N-acetylmuramoyl-(N-acetylglucosamine)-L- alanyl-D-isoglutaminyl-L-lysyl-(glycyl)5-D-alanyl-D-alanine + 5 tRNA(Gly) → Undecaprenyl-diphospho-N-acetylmuramoyl-(N-acetylglucosamine)-L-alanyl-D-isoglutaminyl-L-lysyl-D-alanyl-D-alanine + 5 Glycyl-tRNA(Gly) in the cytosol. L-Alanyl-tRNA:UDP-N-acetylmuramoyl-L-alanyl-D-glutamyl-L-lysyl-D- (EC 2.3.2.10), no gene assigned.
- Undecaprenyl-diphospho-N-acetylmuramoyl-(N-acetylglucosamine)-L-alanyl-D-glutaminyl-meso-2,6-diaminopimeloyl-D-alanyl-D-alanine + 5 Glycyl-tRNA(Gly) → 5 H+ + Undecaprenyl-diphospho-N-acetylmuramoyl-(N-acetylglucosamine)-L- alanyl-D-glutaminyl-meso-2,6-diaminopimeloyl-(glycyl)5-D-alanyl-D- alanine + 5 tRNA(Gly) in the cytosol. L-Alanyl-tRNA:UDP-N-acetylmuramoyl-L-alanyl-D-glutamyl-L-lysyl-D- (EC 2.3.2.10), no gene assigned.
- NAD + 4-Hydroxy-benzylalcohol ⇌ NADH + H+ + p-Hydroxybenzaldehyde in the cytosol. 4-hydroxy-benzyl-alcohol dehydrogenase, no gene assigned.
- CTP + Sedoheptulose7-phosphate → CDP + Sedoheptulose 1,7-bisphosphate in the cytosol. CTP:Sedoheptulose 7-phosphate 1-phosphotransferase (EC 2.7.1.11), no gene assigned.
- CTP + 1,2-didodecanoyl-sn-glycerol 3-phosphate ⇌ PPi + CDP-1,2-didodecanoylglycerol in the cytosol. CDP-diacylglycerol synthetase (n-C12:0) (EC 2.7.7.41), no gene assigned.
- Glycerol-3-phosphate + CDP-1,2-didodecanoylglycerol ⇌ CMP + Phosphatidylglycerophosphate didodecanoyl in the cytosol. Phosphatidylglycerol synthase (n-C12:0) (EC 2.7.8.5), no gene assigned.
- H2O + Phosphatidylglycerophosphate didodecanoyl → Phosphate + H+ + Phosphatidylglycerol didodecanoyl in the cytosol. phosphatidylglycerol phosphate phosphatase (n-C14:0) (EC 3.1.3.27), no gene assigned.
- CTP + 1,2-ditetradecanoyl-sn-glycerol 3-phosphate ⇌ PPi + CDP-1,2-ditetradecanoylglycerol in the cytosol. CDP-diacylglycerol synthetase (n-C14:0) (EC 2.7.7.41), no gene assigned.
- Glycerol-3-phosphate + CDP-1,2-ditetradecanoylglycerol ⇌ CMP + Phosphatidylglycerophosphate ditetradecanoyl in the cytosol. Phosphatidylglycerol synthase (n-C14:0) (EC 2.7.8.5), no gene assigned.
- H2O + Phosphatidylglycerophosphate ditetradecanoyl → Phosphate + H+ + Phosphatidylglycerol ditetradecanoyl in the cytosol. phosphatidylglycerol phosphate phosphatase (n-C14:0) (EC 3.1.3.27), no gene assigned.
- CTP + 1,2-ditetradec-7-enoyl-sn-glycerol 3-phosphate ⇌ PPi + CDP-1,2-ditetradec-7-enoylglycerol in the cytosol. CDP-diacylglycerol synthetase (n-C14:1) (EC 2.7.7.41), no gene assigned.
- Glycerol-3-phosphate + CDP-1,2-ditetradec-7-enoylglycerol ⇌ CMP + Phosphatidylglycerophosphate ditetradec-7-enoyl in the cytosol. Phosphatidylglycerol synthase (n-C14:1) (EC 2.7.8.5), no gene assigned.
- H2O + Phosphatidylglycerophosphate ditetradec-7-enoyl → Phosphate + H+ + Phosphatidylglycerol ditetradec-7-enoyl in the cytosol. phosphatidylglycerol phosphate phosphatase (n-C14:1) (EC 3.1.3.27), no gene assigned.
- CTP + 1,2-dihexadecanoyl-sn-glycerol 3-phosphate ⇌ PPi + CDP-1,2-dihexadecanoylglycerol in the cytosol. CDP-diacylglycerol synthetase (n-C16:0) (EC 2.7.7.41), no gene assigned.
- Glycerol-3-phosphate + CDP-1,2-dihexadecanoylglycerol → CMP + Phosphatidylglycerophosphate dihexadecanoyl in the cytosol. Phosphatidylglycerol synthase (n-C16:0) (EC 2.7.8.5), no gene assigned.
- H2O + Phosphatidylglycerophosphate dihexadecanoyl → Phosphate + H+ + Phosphatidylglycerol dihexadecanoyl in the cytosol. phosphatidylglycerol phosphate phosphatase (n-C16:0) (EC 3.1.3.27), no gene assigned.
- CTP + 1,2-dihexadec-9-enoyl-sn-glycerol 3-phosphate ⇌ PPi + CDP-1,2-dihexadec-9-enoylglycerol in the cytosol. CDP-diacylglycerol synthetase (n-C16:1) (EC 2.7.7.41), no gene assigned.
- Glycerol-3-phosphate + CDP-1,2-dihexadec-9-enoylglycerol ⇌ CMP + Phosphatidylglycerophosphate dihexadec-9-enoyl in the cytosol. Phosphatidylglycerol synthase (n-C16:1) (EC 2.7.8.5), no gene assigned.
- H2O + Phosphatidylglycerophosphate dihexadec-9-enoyl → Phosphate + H+ + Phosphatidylglycerol dihexadec-9-enoyl in the cytosol. phosphatidylglycerol phosphate phosphatase (n-C16:1) (EC 3.1.3.27), no gene assigned.
- CTP + 1,2-dioctadecanoyl-sn-glycerol 3-phosphate ⇌ PPi + CDP-1,2-dioctadecanoylglycerol in the cytosol. CDP-diacylglycerol synthetase (n-C18:0) (EC 2.7.7.41), no gene assigned.
- Glycerol-3-phosphate + CDP-1,2-dioctadecanoylglycerol ⇌ CMP + Phosphatidylglycerophosphate dioctadecanoyl in the cytosol. Phosphatidylglycerol synthase (n-C18:0) (EC 2.7.8.5), no gene assigned.
- H2O + Phosphatidylglycerophosphate dioctadecanoyl → Phosphate + H+ + Phosphatidylglycerol dioctadecanoyl in the cytosol. phosphatidylglycerol phosphate phosphatase (n-C18:0) (EC 3.1.3.27), no gene assigned.
- CTP + 1,2-dioctadec-11-enoyl-sn-glycerol 3-phosphate ⇌ PPi + CDP-1,2-dioctadec-11-enoylglycerol in the cytosol. CDP-diacylglycerol synthetase (n-C18:1) (EC 2.7.7.41), no gene assigned.
- Glycerol-3-phosphate + CDP-1,2-dioctadec-11-enoylglycerol ⇌ CMP + Phosphatidylglycerophosphate dioctadec-11-enoyl in the cytosol. Phosphatidylglycerol synthase (n-C18:1) (EC 2.7.8.5), no gene assigned.
- H2O + Phosphatidylglycerophosphate dioctadec-11-enoyl → Phosphate + H+ + Phosphatidylglycerol dioctadec-11-enoyl in the cytosol. phosphatidylglycerol phosphate phosphatase (n-C18:1) (EC 3.1.3.27), no gene assigned.
- CTP + flavodoxin (reduced) ⇌ H2O + dCTP + flavodoxin (oxidized) in the cytosol. ribonucleoside-triphosphate reductase (CTP) (flavodoxin), no gene assigned.
- NADPH + H+ + flavodoxin (oxidized) ⇌ NADP + flavodoxin (reduced) in the cytosol. flavodoxin reductase (NADPH) (EC 1.18.1.2), no gene assigned.
- ATP + flavodoxin (reduced) ⇌ H2O + dATP + flavodoxin (oxidized) in the cytosol. ribonucleoside-triphosphate reductase (ATP) (flavodoxin), no gene assigned.
- H+ + dATP + 3-Phosphoglycerate ⇌ dADP + 1,3-Bisphospho-D-glycerate in the cytosol. rxn90003 (EC 2.7.2.3), no gene assigned.
- H+ + 3-Phosphoglycerate + dGTP ⇌ 1,3-Bisphospho-D-glycerate + dGDP in the cytosol. rxn90002 (EC 2.7.2.3), no gene assigned.
- CTP + Mevalonic acid → CDP + 5-phosphomevalonate in the cytosol. mevalonate kinase (ctp) (EC 2.7.1.36), no gene assigned.
- CTP + L-Cysteine + 4-phosphopantothenate → Phosphate + H+ + CDP + (R)-4'-Phosphopantothenoyl-L-cysteine in the cytosol. phosphopantothenate-cysteine ligase (EC 6.3.2.5), no gene assigned.
- CTP + 1,2-diisoheptadecanoyl-sn-glycerol 3-phosphate ⇌ PPi + CDP-1,2-diisoheptadecanoylglycerol in the cytosol. isoheptadecanoyl-phosphatidate cytidylyltransferase (EC 2.7.7.41), no gene assigned.
- Glycerol-3-phosphate + CDP-1,2-diisoheptadecanoylglycerol → CMP + Diisoheptadecanoylphosphatidylglycerophosphate in the cytosol. isoheptadecanoyl-CDPdiacylglycerol:sn-glycerol-3-phosphate 3-phosphatidyltransferase (EC 2.7.8.5), no gene assigned.
- H2O + Diisoheptadecanoylphosphatidylglycerophosphate → Phosphate + H+ + Diisoheptadecanoylphosphatidylglycerol in the cytosol. isoheptadecanoyl-Phosphatidylglycerophosphate phosphohydrolase (EC 3.1.3.27), no gene assigned.
- CTP + 1,2-dianteisoheptadecanoyl-sn-glycerol 3-phosphate ⇌ PPi + CDP-1,2-dianteisoheptadecanoylglycerol in the cytosol. anteisoheptadecanoyl-phosphatidate cytidylyltransferase (EC 2.7.7.41), no gene assigned.
- Glycerol-3-phosphate + CDP-1,2-dianteisoheptadecanoylglycerol → CMP + Dianteisoheptadecanoylphosphatidylglycerophosphate in the cytosol. anteisoheptadecanoyl-CDPdiacylglycerol:sn-glycerol-3-phosphate 3-phosphatidyltransferase (EC 2.7.8.5), no gene assigned.
- H2O + Dianteisoheptadecanoylphosphatidylglycerophosphate → Phosphate + H+ + Dianteisoheptadecanoylphosphatidylglycerol in the cytosol. anteisoheptadecanoyl-Phosphatidylglycerophosphate phosphohydrolase (EC 3.1.3.27), no gene assigned.
- CTP + 1,2-diisotetradecanoyl-sn-glycerol 3-phosphate ⇌ PPi + CDP-1,2-diisotetradecanoylglycerol in the cytosol. isotetradecanoyl-phosphatidate cytidylyltransferase (EC 2.7.7.41), no gene assigned.
- Glycerol-3-phosphate + CDP-1,2-diisotetradecanoylglycerol → CMP + Diisotetradecanoylphosphatidylglycerophosphate in the cytosol. isotetradecanoyl-CDPdiacylglycerol:sn-glycerol-3-phosphate 3-phosphatidyltransferase (EC 2.7.8.5), no gene assigned.
- H2O + Diisotetradecanoylphosphatidylglycerophosphate → Phosphate + H+ + Diisotetradecanoylphosphatidylglycerol in the cytosol. isotetradecanoyl-Phosphatidylglycerophosphate phosphohydrolase (EC 3.1.3.27), no gene assigned.
- CTP + 1,2-diisopentadecanoyl-sn-glycerol 3-phosphate ⇌ PPi + CDP-1,2-diisopentadecanoylglycerol in the cytosol. isopentadecanoyl-phosphatidate cytidylyltransferase (EC 2.7.7.41), no gene assigned.
- Glycerol-3-phosphate + CDP-1,2-diisopentadecanoylglycerol → CMP + Diisopentadecanoylphosphatidylglycerophosphate in the cytosol. isopentadecanoyl-CDPdiacylglycerol:sn-glycerol-3-phosphate 3-phosphatidyltransferase (EC 2.7.8.5), no gene assigned.
- H2O + Diisopentadecanoylphosphatidylglycerophosphate → Phosphate + H+ + Diisopentadecanoylphosphatidylglycerol in the cytosol. isopentadecanoyl-Phosphatidylglycerophosphate phosphohydrolase (EC 3.1.3.27), no gene assigned.
- CTP + 1,2-dianteisopentadecanoyl-sn-glycerol 3-phosphate ⇌ PPi + CDP-1,2-dianteisopentadecanoylglycerol in the cytosol. anteisopentadecanoyl-phosphatidate cytidylyltransferase (EC 2.7.7.41), no gene assigned.
- Glycerol-3-phosphate + CDP-1,2-dianteisopentadecanoylglycerol → CMP + Dianteisopentadecanoylphosphatidylglycerophosphate in the cytosol. anteisopentadecanoyl-CDPdiacylglycerol:sn-glycerol-3-phosphate 3-phosphatidyltransferase (EC 2.7.8.5), no gene assigned.
- H2O + Dianteisopentadecanoylphosphatidylglycerophosphate → Phosphate + H+ + Dianteisopentadecanoylphosphatidylglycerol in the cytosol. anteisopentadecanoyl-Phosphatidylglycerophosphate phosphohydrolase (EC 3.1.3.27), no gene assigned.
- CTP + 1,2-diisohexadecanoyl-sn-glycerol 3-phosphate ⇌ PPi + CDP-1,2-diisohexadecanoylglycerol in the cytosol. isohexadecanoyl-phosphatidate cytidylyltransferase (EC 2.7.7.41), no gene assigned.
- Glycerol-3-phosphate + CDP-1,2-diisohexadecanoylglycerol → CMP + Diisohexadecanoylphosphatidylglycerophosphate in the cytosol. isohexadecanoyl-CDPdiacylglycerol:sn-glycerol-3-phosphate 3-phosphatidyltransferase (EC 2.7.8.5), no gene assigned.
- H2O + Diisohexadecanoylphosphatidylglycerophosphate → Phosphate + H+ + Diisohexadecanoylphosphatidylglycerol in the cytosol. isohexadecanoyl-Phosphatidylglycerophosphate phosphohydrolase (EC 3.1.3.27), no gene assigned.
- D-glucose-6-phosphate ⇌ D-fructose-6-phosphate in the cytosol. D-Glucose-6-phosphate ketol-isomerase (EC 5.3.1.9), no gene assigned.
- NAD + CoA + 3-Oxo-2-methylpropanoate → NADH + CO2 + Propionyl-CoA in the cytosol. 2-Methyl-3-oxopropanoate:NAD+ oxidoreductase (CoA-propanoylating) (EC 1.2.1.27), no gene assigned.
- H2O + S-Ribosylhomocysteine → D-Ribose + Homocysteine in the cytosol. S-(5-deoxy-D-ribos-5-yl)-L-homocysteine homocysteine-lyase (EC 4.4.1.21), no gene assigned.
- H2O + Brachiose → 2 D-Glucose in the cytosol. Isomaltose 6-alpha-D-glucanohydrolase (EC 3.2.1.10), no gene assigned.
- Maltose + Maltohexaose ⇌ D-Glucose + Maltoheptaose in the cytosol. Amylomaltase (maltohexaose) (EC 2.4.1.25), no gene assigned.
- ATP + D-Glucose → ADP + beta-D-Glucose 6-phosphate in the cytosol. Glucokinase (EC 2.7.1.2), no gene assigned.
- H2O + alpha-Methyl-D-glucoside ⇌ D-Glucose + Methanol in the cytosol. beta-glucosidase (methyl-alpha-D-glucoside) (EC 3.2.1.21), no gene assigned.
- H2O + beta-Methylglucoside ⇌ D-Glucose + Methanol in the cytosol. beta-glucosidase (EC 3.2.1.21), no gene assigned.
- H2O + Protein glutamate methyl ester ⇌ H+ + Methanol + Protein glutamate in the cytosol. Protein-L-glutamate-O4-methyl-ester acylhydrolase (EC 3.1.1.61), no gene assigned.
- S-Adenosyl-L-methionine + Protein glutamate → S-Adenosyl-homocysteine + Protein glutamate methyl ester in the cytosol. S-Adenosyl-L-methionine:protein-L-glutamate O-methyltransferase (EC 2.1.1.80), no gene assigned.
- 2 S-Adenosyl-L-methionine + UroporphyrinogenIII ⇌ 2 S-Adenosyl-homocysteine + 4 H+ + Sirohydrochlorin in the cytosol. uroporphyrinogen methyltransferase (EC 2.1.1.107), no gene assigned.
- Fe2+ + Sirohydrochlorin ⇌ 2 H+ + Siroheme in the cytosol. sirohydrochlorin ferrochelatase, no gene assigned.
- Phosphate + N-D-Ribosylpyrimidine ⇌ Pyrimidine + Ribose 1-phosphate in the cytosol. Pyrimidine-nucleoside:orthophosphate alpha-D-ribosyltransferase (EC 2.4.2.2), no gene assigned.
- Phosphate + H+ + Nebularine ⇌ Purine + Ribose 1-phosphate in the cytosol. Purine nucleoside:orthophosphate ribosyltransferase (EC 2.4.2.1), no gene assigned.
- H2O + 3-Lysolecithin → Carboxylic acid + H+ + Glycerophosphocholine in the cytosol. 2-Acyl-sn-glycero-3-phosphocholine acylhydrolase (EC 3.1.1.5), no gene assigned.
- H2O + 3'-Ribonucleotide → Phosphate + H+ + Ribonucleoside in the cytosol. 3'-Ribonucleotide phosphohydrolase (EC 3.1.3.6), no gene assigned.
- H2O + 2',3'-Cyclic nucleotide → Nucleoside 3'-phosphate in the cytosol. Nucleoside-2',3'-cyclic-phosphate 3'-nucleotidohydrolase (EC 3.1.4.16), no gene assigned.
- H2O + N-Acetylmuramoyl-Ala ⇌ L-Alanine + N-Acetyl-D-muramoate in the cytosol. N-Acetylmuramoyl-Ala amidohydrolase (EC 3.5.1.28), no gene assigned.
- H2O + N-Acetylmuramoyl-Ala ⇌ L-Alanine + N-Acetylmuramate in the cytosol. N-Acetylmuramoyl-Ala amidohydrolase (EC 3.5.1.28), no gene assigned.
- H2O + Globoside → N-Acetyl-D-chondrosamine + Trihexosylceramide in the cytosol. Trihexosylceramide N-acetylhexosaminohydrolase (EC 3.2.1.52), no gene assigned.
- 3-Phospho-D-erythronate ⇌ H2O + Phosphoenol-4-deoxy-3-tetrulosonate in the cytosol. 3-Phospho-D-erythronate hydro-lyase (EC 4.2.1.11), no gene assigned.
- H2O + 1-Alkenylglycerophosphocholine → H+ + Glycerophosphocholine + Alkenate in the cytosol. 1-(1-Alkenyl)-sn-glycero-3-phosphocholine acylhydrolase (EC 3.1.1.5), no gene assigned.
- H2O + ATP + Selenomethionine ⇌ Phosphate + PPi + Se-Adenosylselenomethionine in the cytosol. ATP:L-methione S-adenosyltransferase (EC 2.5.1.6), no gene assigned.
- NAD + 5beta-Cholestane-3alpha,7alpha,26-triol ⇌ NADH + H+ + 3alpha,7alpha-Dihydroxy-5beta-cholestan-26-al in the cytosol. rxn03282 (EC 1.1.1.1), no gene assigned.
- H2O + Selenocystathionine ⇌ NH3 + 2-Oxobutyrate + Selenocysteine in the cytosol. Selenocystathionine Lysteine-lyase (deaminating) (EC 4.4.1.1), no gene assigned.
- ATP + NH3 + Undecaprenyl-diphospho-N-acetylmuramoyl--N-acetylglucosamine-L-ala-D-glu-meso-2-6-diaminopimeloyl-D-ala-D-ala → ADP + Phosphate + H+ + Undecaprenyl-diphospho-N-acetylmuramoyl-(N-acetylglucosamine)-L-alanyl-D-glutaminyl-meso-2,6-diaminopimeloyl-D-alanyl-D-alanine in the cytosol. Undecaprenyl-diphospho-N-acetylmuramoyl-(N-acetylglucosamine)- (EC 6.3.1.2), no gene assigned.
- H2O + GQ1 → Neu5Ac + GT1b in the cytosol. Acylneuraminyl hydrolase (EC 3.2.1.18), no gene assigned.
- H2O + GT1b → Neu5Ac + GD1b in the cytosol. rxn03467 (EC 3.2.1.18), no gene assigned.
- trans-3-Chloro-2-propene-1-ol → 2 H+ + 3-Chloroallyl aldehyde in the cytosol. rxn03548 (EC 1.1.1.1), no gene assigned.
- cis-3-Chloro-2-propene-1-ol → 2 H+ + 3-Chloroallyl aldehyde in the cytosol. rxn03549 (EC 1.1.1.1), no gene assigned.
- Isopentenyldiphosphate + all-trans-Hexaprenyl diphosphate → PPi + all-trans-Heptaprenyl diphosphate in the cytosol. trans-hexaprenyltranstransferase (EC 2.5.1.30), no gene assigned.
- Isopentenyldiphosphate + all-trans-Heptaprenyl diphosphate → PPi + Farnesylfarnesylgeraniol in the cytosol. rxn12008 (EC 2.5.1.-), no gene assigned.
- Isopentenyldiphosphate + Farnesylfarnesylgeraniol → PPi + Solanesyl diphosphate in the cytosol. (E)-octaprenyl-diphosphate:isopentenyl-diphosphate (EC 2.5.1.11), no gene assigned.
- Isopentenyldiphosphate + Solanesyl diphosphate → PPi + all trans Decaprenyl diphosphate in the cytosol. (E)-nonaprenyl-diphosphate:isopentenyl-diphosphatenonaprenyltranstransferase (EC 2.5.1.-), no gene assigned.
- Isopentenyldiphosphate + all trans Decaprenyl diphosphate → PPi + Bactoprenyl diphosphate in the cytosol. di-trans,poly-cis-decaprenyl-diphosphate:isopentenyl-diphosphate (EC 2.5.1.31), no gene assigned.
- Undecaprenyl-diphospho-N-acetylmuramoyl--N-acetylglucosamine-L-ala-D-glu-meso-2-6-diaminopimeloyl-D-ala-D-ala + two linked disacharide pentapeptide murein units (uncrosslinked, middle of chain) ⇌ Bactoprenyl diphosphate + three linked disacharide pentapeptide murein units (uncrosslinked, middle of chain) in the cytosol. murein polymerizing transglycosylase 2 (three linked units), no gene assigned.
- three linked disacharide pentapeptide murein units (uncrosslinked, middle of chain) ⇌ 2 D-Alanine + three disacharide linked murein units (pentapeptide crosslinked tetrapeptide (A2pm->D-ala) tetrapeptide corsslinked tetrapeptide (A2pm->D-ala)) (middle of chain) in the cytosol. murein crosslinking transpeptidase 1A:(A2pm->D-ala) (periplasm), no gene assigned.
- H2O + two disacharide linked murein units, pentapeptide crosslinked tetrapeptide (A2pm->D-ala) (middle of chain) ⇌ D-Alanine + two disacharide linked murein units, tetrapeptide corsslinked tetrapeptide (A2pm->D-ala) (middle of chain) in the cytosol. murein D,D-carboxypeptidase (murein5px4p) (periplasm) (EC 3.4.16.4), no gene assigned.
- H2O + three disacharide linked murein units (pentapeptide crosslinked tetrapeptide (A2pm->D-ala) tetrapeptide corsslinked tetrapeptide (A2pm->D-ala)) (middle of chain) ⇌ D-Alanine + three disacharide linked murein units (tetrapeptide crosslinked tetrapeptide (A2pm->D-ala) & tetrapeptide corsslinked tetrapeptide (A2pm->D-ala)) (middle of chain) in the cytosol. murein D,D-carboxypeptidase (murein5px4px4p) (periplasm) (EC 3.4.16.4), no gene assigned.
- H2O + two linked disacharide pentapeptide murein units (uncrosslinked, middle of chain) ⇌ D-Alanine + two linked disacharide pentapeptide and tetrapeptide murein units (uncrosslinked, middle of chain) in the cytosol. murein D,D-carboxypeptidase (murein5p5p) (periplasm) (EC 3.4.16.4), no gene assigned.
- H2O + two linked disacharide pentapeptide and tetrapeptide murein units (uncrosslinked, middle of chain) ⇌ D-Alanine + two linked disacharide tetrapeptide murein units (uncrosslinked, middle of chain) in the cytosol. murein D,D-carboxypeptidase (murein5p4p) (periplasm) (EC 3.4.16.4), no gene assigned.
- H2O + two linked disacharide pentapeptide and tripeptide murein units (uncrosslinked, middle of chain) ⇌ D-Alanine + two linked disacharide tetrapeptide and tripeptide murein units (uncrosslinked, middle of chain) in the cytosol. murein D,D-carboxypeptidase (murein5p3p) (periplasm) (EC 3.4.16.4), no gene assigned.
- H2O + two linked disacharide tetrapeptide murein units (uncrosslinked, middle of chain) ⇌ D-Alanine + two linked disacharide tetrapeptide and tripeptide murein units (uncrosslinked, middle of chain) in the cytosol. murein L,D-carboxypeptidase (murein4p4p) (periplasm) (EC 3.4.17.13), no gene assigned.
- H2O + two linked disacharide tetrapeptide and tripeptide murein units (uncrosslinked, middle of chain) ⇌ D-Alanine + two linked disacharide tripeptide murein units (uncrosslinked, middle of chain) in the cytosol. murein L,D-carboxypeptidase (murein4p3p) (periplasm) (EC 3.4.17.13), no gene assigned.
- H2O + two disacharide linked murein units, pentapeptide crosslinked tetrapeptide (A2pm->D-ala) (middle of chain) ⇌ two linked disacharide pentapeptide and tetrapeptide murein units (uncrosslinked, middle of chain) in the cytosol. murein D,D-endopeptidase (murein5px4p) (periplasm), no gene assigned.
- TPP + D-Xylulose5-phosphate ⇌ Glyceraldehyde3-phosphate + 2-(1,2-Dihydroxyethyl)-TPP in the cytosol. D-xylulose-5-phosphate:thiamin diphosphate (EC 2.2.1.1, 2.2.1.3), no gene assigned.
- TPP + Sedoheptulose7-phosphate ⇌ ribose-5-phosphate + 2-(1,2-Dihydroxyethyl)-TPP in the cytosol. D-Sedoheptulose-7-phosphate:thiamin diphosphate (EC 2.2.1.1), no gene assigned.
- H2O + 5'-Ribonucleotide → Phosphate + H+ + Ribonucleoside in the cytosol. 5'-ribonucleotide phosphohydrolase (EC 3.1.3.5), no gene assigned.
- ATP + CoA + H+ + fa1 → PPi + AMP + fa1coa in the cytosol. FACOAL140(ISO) (EC 6.2.1.3), no gene assigned.
- Glycerol-3-phosphate + 0.1 Palmitoyl-CoA + 0.03 strcoa + 0.03 Myristoyl-CoA + 0.07 fa11coa + 0.17 fa12coa + 0.01 fa1coa + 0.2 fa3coa + 0.34 fa4coa + 0.05 fa6coa ⇌ CoA + 0.01 1ag3p_BS in the cytosol. G3POA_BS (EC 2.3.1.15), no gene assigned.
- Glycerol-3-phosphate + 0.1 Palmitoyl-CoA + 0.03 strcoa + 0.03 Myristoyl-CoA + 0.07 Iso-C17:0 CoA + 0.17 Anteiso-C17:0 CoA + 0.01 Iso-C14:0 CoA + 0.2 Iso-C15:0 CoA + 0.34 Anteiso-C15:0 CoA + 0.05 Iso-C16:0 CoA ⇌ CoA + 0.01 1ag3p_BS in the cytosol. glycerol-3-phosphate O-acyltransferase (EC 2.3.1.15), no gene assigned.
- Glycerol-3-phosphate + fa1coa → CoA + 1-isotetradecanoyl-sn-glycerol 3-phosphate in the cytosol. isotetradecanoyl-glycerol-3-phosphate O-acyltransferase (EC 2.3.1.15), no gene assigned.
- fa1coa + 1-isotetradecanoyl-sn-glycerol 3-phosphate → CoA + 1,2-diisotetradecanoyl-sn-glycerol 3-phosphate in the cytosol. isotetradecanoyl-1-acylglycerol-3-phosphate O-acyltransferase (EC 2.3.1.51), no gene assigned.
- H2O + 1,2-diisotetradecanoyl-sn-glycerol 3-phosphate → Phosphate + H+ + 1,2-Diisotetradecanoyl-sn-glycerol in the cytosol. isotetradecanoyl-phosphatidic acid phosphatase (EC 3.1.3.4), no gene assigned.
- ATP + CoA + H+ + fa4 → PPi + AMP + fa4coa in the cytosol. FACOAL150(anteiso) (EC 6.2.1.3), no gene assigned.
- Glycerol-3-phosphate + fa4coa → CoA + 1-anteisopentadecanoyl-sn-glycerol 3-phosphate in the cytosol. anteisopentadecanoyl-glycerol-3-phosphate O-acyltransferase (EC 2.3.1.15), no gene assigned.
- fa4coa + 1-anteisopentadecanoyl-sn-glycerol 3-phosphate → CoA + 1,2-dianteisopentadecanoyl-sn-glycerol 3-phosphate in the cytosol. anteisopentadecanoyl-1-acylglycerol-3-phosphate O-acyltransferase (EC 2.3.1.51), no gene assigned.
- H2O + 1,2-dianteisopentadecanoyl-sn-glycerol 3-phosphate → Phosphate + H+ + 1,2-Dianteisopentadecanoyl-sn-glycerol in the cytosol. anteisopentadecanoyl-phosphatidic acid phosphatase (EC 3.1.3.4), no gene assigned.
- ATP + CoA + H+ + fa3 → PPi + AMP + fa3coa in the cytosol. FACOAL150(ISO) (EC 6.2.1.3), no gene assigned.
- Glycerol-3-phosphate + fa3coa → CoA + 1-isopentadecanoyl-sn-glycerol 3-phosphate in the cytosol. isopentadecanoyl-glycerol-3-phosphate O-acyltransferase (EC 2.3.1.15), no gene assigned.
- fa3coa + 1-isopentadecanoyl-sn-glycerol 3-phosphate → CoA + 1,2-diisopentadecanoyl-sn-glycerol 3-phosphate in the cytosol. isopentadecanoyl-1-acylglycerol-3-phosphate O-acyltransferase (EC 2.3.1.51), no gene assigned.
- H2O + 1,2-diisopentadecanoyl-sn-glycerol 3-phosphate → Phosphate + H+ + 1,2-Diisopentadecanoyl-sn-glycerol in the cytosol. isopentadecanoyl-phosphatidic acid phosphatase (EC 3.1.3.4), no gene assigned.
- ATP + CoA + H+ + fa6 → PPi + AMP + fa6coa in the cytosol. FACOAL160(ISO) (EC 6.2.1.3), no gene assigned.
- Glycerol-3-phosphate + fa6coa → CoA + 1-isohexadecanoyl-sn-glycerol 3-phosphate in the cytosol. isohexadecanoyl-glycerol-3-phosphate O-acyltransferase (EC 2.3.1.15), no gene assigned.
- fa6coa + 1-isohexadecanoyl-sn-glycerol 3-phosphate → CoA + 1,2-diisohexadecanoyl-sn-glycerol 3-phosphate in the cytosol. isohexadecanoyl-1-acylglycerol-3-phosphate O-acyltransferase (EC 2.3.1.51), no gene assigned.
- H2O + 1,2-diisohexadecanoyl-sn-glycerol 3-phosphate → Phosphate + H+ + 1,2-Diisohexadecanoyl-sn-glycerol in the cytosol. isohexadecanoyl-phosphatidic acid phosphatase (EC 3.1.3.4), no gene assigned.
- ATP + CoA + H+ + fa12 → PPi + AMP + fa12coa in the cytosol. FACOAL170(anteiso) (EC 6.2.1.3), no gene assigned.
- Glycerol-3-phosphate + fa12coa → CoA + 1-anteisoheptadecanoyl-sn-glycerol 3-phosphate in the cytosol. anteisoheptadecanoyl-glycerol-3-phosphate O-acyltransferase (EC 2.3.1.15), no gene assigned.
- fa12coa + 1-anteisoheptadecanoyl-sn-glycerol 3-phosphate → CoA + 1,2-dianteisoheptadecanoyl-sn-glycerol 3-phosphate in the cytosol. anteisoheptadecanoyl-1-acylglycerol-3-phosphate O-acyltransferase (EC 2.3.1.51), no gene assigned.
- H2O + 1,2-dianteisoheptadecanoyl-sn-glycerol 3-phosphate → Phosphate + H+ + 1,2-Dianteisoheptadecanoyl-sn-glycerol in the cytosol. anteisoheptadecanoyl-phosphatidic acid phosphatase (EC 3.1.3.4), no gene assigned.
- ATP + CoA + H+ + fa11 → PPi + AMP + fa11coa in the cytosol. FACOAL170(ISO) (EC 6.2.1.3), no gene assigned.
- Glycerol-3-phosphate + fa11coa → CoA + 1-isoheptadecanoyl-sn-glycerol 3-phosphate in the cytosol. isoheptadecanoyl-glycerol-3-phosphate O-acyltransferase (EC 2.3.1.15), no gene assigned.
- fa11coa + 1-isoheptadecanoyl-sn-glycerol 3-phosphate → CoA + 1,2-diisoheptadecanoyl-sn-glycerol 3-phosphate in the cytosol. isoheptadecanoyl-1-acylglycerol-3-phosphate O-acyltransferase (EC 2.3.1.51), no gene assigned.
- H2O + 1,2-diisoheptadecanoyl-sn-glycerol 3-phosphate → Phosphate + H+ + 1,2-Diisoheptadecanoyl-sn-glycerol in the cytosol. isoheptadecanoyl-phosphatidic acid phosphatase (EC 3.1.3.4), no gene assigned.
- H2S2O3 + O-Acetyl-L-serine + trdrd → Acetate + Sulfite + L-Cysteine + trdox in the cytosol. cysteine synthase (Thiosulfate) (EC 4.2.99.8, 2.5.1.47, 2.5.1.49), no gene assigned.
- H2O2 + 2 Cl- + 2 RH ⇌ 2 H2O + 2 RCl in the cytosol. Chloride:hydrogen-peroxide oxidoreductase (EC 1.11.1.10), no gene assigned.
- NADH + H+ + Ketone → NAD + Secondary alcohol in the cytosol. Secondary_alcohol:NAD+ oxidoreductase (EC 1.1.1.1), no gene assigned.
- 2 H2O + Lecithin → 2 Carboxylic acid + 2 H+ + Glycerophosphocholine in the cytosol. 2-Lysophosphatidylcholine acylhydrolase (EC 3.1.1.5), no gene assigned.
- H2O + Triglyceride → Carboxylic acid + H+ + 1,2-Diacyl-sn-glycerol in the cytosol. triacylglycerol acylhydrolase (EC 3.1.1.3, 3.1.1.34, 3.1.1.79), no gene assigned.
- H2O + 1,2-Diacyl-sn-glycerol → Carboxylic acid + H+ + 2-Glyceride in the cytosol. 1,2-Diacyl-sn-glycerol acylhydrolase (EC 3.1.1.3), no gene assigned.
- NADH + H+ + trans-2,3-Dehydroacyl-[acyl-carrier protein] → NAD + Acyl-[acyl-carrier protein] in the cytosol. acyl-[acyl-carrier-protein]:NAD+ oxidoreductase (EC 1.3.1.9), no gene assigned.
- NADPH + H+ + trans-2,3-Dehydroacyl-[acyl-carrier protein] → NADP + Acyl-[acyl-carrier protein] in the cytosol. Acyl-[acyl-carrier protein]:NADP+ oxidoreductase (A-specific) (EC 1.3.1.10, 1.3.1.39), no gene assigned.
- NADH + H+ + Q → NAD + QH2 in the cytosol. NADH:ubiquinone oxidoreductase (EC 1.6.5.3), no gene assigned.